Pathway: Novobiocin biosynthesis - Enterococcus dispar
KEGG pathway eds00401
Organism: Enterococcus dispar (Prokaryotes > Bacteria > Bacilli > Enterococcus)
Derived from the reference map by orthology, which does not show that the pathway is active here.
Class: Metabolism > Biosynthesis of other secondary metabolites

## Reactions
* L-Tyrosine <=> 3-(4-Hydroxyphenyl)pyruvate. L-Tyrosine + 2-Oxoglutarate <=> 3-(4-Hydroxyphenyl)pyruvate + L-Glutamate (R00734, EC 2.6.1.9). Catalysed by histidinol-phosphate aminotransferase: hisC (PML78_08525).
* Prephenate => 3-(4-Hydroxyphenyl)pyruvate. Prephenate + NAD+ <=> 3-(4-Hydroxyphenyl)pyruvate + CO2 + NADH + H+ (R01728, EC 1.3.1.12). Catalysed by prephenate dehydrogenase: PML78_01245.
